Pathway: Streptomycin biosynthesis - Sphaerobacter thermophilus
KEGG pathway sti00521
Organism: Sphaerobacter thermophilus (Prokaryotes > Bacteria > Thermomicrobiota > Sphaerobacter)
Projected from a reference pathway through KEGG orthologs, so not all of it need apply to this organism.
Class: Metabolism > Biosynthesis of other secondary metabolites

[dTDP-L-Rha biosynthesis, Glc-1P => dTDP-L-Rha (module M00793, complete in this genome)]
1) D-Glucose 1-phosphate => dTDP-glucose. dTTP + D-Glucose 1-phosphate <=> Diphosphate + dTDP-glucose (R02328, EC 2.7.7.24). Catalysed by glucose-1-phosphate thymidylyltransferase: Sthe_2291.
2) dTDP-glucose => dTDP-4-oxo-6-deoxy-D-glucose. dTDP-glucose <=> dTDP-4-oxo-6-deoxy-D-glucose + H2O (R06513, EC 4.2.1.46). Catalysed by dTDP-glucose 4,6-dehydratase: Sthe_0968.
3) dTDP-4-oxo-6-deoxy-D-glucose <=> dTDP-4-dehydro-beta-L-rhamnose (R06514, EC 5.1.3.13). Catalysed by dTDP-4-dehydrorhamnose 3,5-epimerase: Sthe_0980.
4) dTDP-4-dehydro-beta-L-rhamnose => dTDP-L-rhamnose. dTDP-L-rhamnose + NADP+ <=> dTDP-4-dehydro-beta-L-rhamnose + NADPH + H+ (R02777, EC 1.1.1.133). Catalysed by dTDP-4-dehydrorhamnose reductase: Sthe_1659.

[Further reactions]
  D-Glucose 6-phosphate <=> 1D-myo-Inositol 3-phosphate (R07324, EC 5.5.1.4). Catalysed by myo-inositol-1-phosphate synthase: Sthe_1716.
  1D-myo-Inositol 3-phosphate => myo-Inositol. 1D-myo-Inositol 3-phosphate + H2O <=> myo-Inositol + Orthophosphate (R01187, EC 3.1.3.25). Catalysed by myo-inositol-1(or 4)-monophosphatase: Sthe_0916.
  D-Glucose => D-Glucose 6-phosphate. ATP + D-Glucose <=> ADP + D-Glucose 6-phosphate (R00299, EC 2.7.1.2). Catalysed by glucokinase: Sthe_0310, Sthe_1228.

[Modules complete in this genome]
  dTDP-L-Rha biosynthesis, Glc-1P => dTDP-L-Rha (M00793)
